5-phospho-alpha-D-ribose 1-diphosphate biosynthesis in Silvimonas terrae

Class: Metabolic intermediate biosynthesis. Proteins placed by automatic annotation (unreviewed entries).

Sub-pathway: 5-phospho-alpha-D-ribose 1-diphosphate from D-ribose 5-phosphate (route I)
Step 1 of 1: ribose-phosphate diphosphokinase (EC 2.7.6.1). Genes: prs (HNQ50_002845, A0A840RHV7)
  D-ribose 5-phosphate + ATP = 5-phospho-alpha-D-ribose 1-diphosphate + AMP + H(+) [RHEA:15609]

Not placed at a step:
Member: phosphopentomutase (EC 5.4.2.7). Genes: deoB (HNQ50_002008, A0A840RD75)
  2-deoxy-alpha-D-ribose 1-phosphate = 2-deoxy-D-ribose 5-phosphate [RHEA:27658]
  alpha-D-ribose 1-phosphate = D-ribose 5-phosphate [RHEA:18793]
